Organism: Anoxybacillus flavithermus WK1, genome GCF_000019045.1 (Bacilli); 1 of 9 orthologous groups of one pathway present.

- UbiG, 2-polyprenyl-6-hydroxyphenol methylase (COG2227; EC 2.1.1.222): AFLV_RS04490 (WP_012574489.1, 246 aa), AFLV_RS14890 (WP_012573986.1, 144 aa)
Not found in this genome: UbiC (COG3161), UbiA (COG0382), UbiD (COG0043), UbiX (COG0163), UbiH (COG0654), AarF (COG0661), COQ7 (COG2941), COQ4 (COG5031)

Pathway or system: Ubiquinone biosynthesis.
